Organism: Clostridioides difficile 630, genome GCF_000009205.2 (Clostridia); 9 of 11 orthologous groups of one pathway present.

- ThiC, 4-amino-2-methyl-5-hydroxymethylpyrimidine (HMP) synthase ThiC (COG0422; EC 4.1.99.17): CD630_RS09265 (WP_009889633.1, 433 aa)
  5-amino-1-(5-phospho-beta-D-ribosyl)imidazole + S-adenosyl-L-methionine = 4-amino-2-methyl-5-(phosphooxymethyl)pyrimidine + CO + 5'-deoxyadenosine + formate + L-methionine + 3 H(+)
- ThiD, Hydroxymethylpyrimidine/phosphomethylpyrimidine kinase (COG0351; EC 2.7.1.49;EC 2.7.4.7): CD630_RS08735 (WP_003436492.1, 264 aa)
  4-amino-5-hydroxymethyl-2-methylpyrimidine + ATP = 4-amino-2-methyl-5-(phosphooxymethyl)pyrimidine + ADP + H(+); 4-amino-2-methyl-5-(phosphooxymethyl)pyrimidine + ATP = 4-amino-2-methyl-5-(diphosphooxymethyl)pyrimidine + ADP
- ThiS, Sulfur carrier protein ThiS (COG2104): CD630_RS09270 (WP_003430174.1, 64 aa)
- ThiE, Thiamine monophosphate synthase (COG0352; EC 2.5.1.3): CD630_RS08745 (WP_003436488.1, 210 aa), CD630_RS09290 (WP_009889638.1, 229 aa)
  (1) 2-[(2R,5Z)-2-carboxy-4-methylthiazol-5(2H)-ylidene]ethyl phosphate + 4-amino-2-methyl-5-(diphosphooxymethyl)pyrimidine + 2 H(+) = thiamine phosphate + CO2 + diphosphate. (2) 2-(2-carboxy-4-methylthiazol-5-yl)ethyl phosphate + 4-amino-2-methyl-5-(diphosphooxymethyl)pyrimidine + 2 H(+) = thiamine phosphate + CO2 + diphosphate. (3) 4-methyl-5-(2-phosphooxyethyl)-thiazole + 4-amino-2-methyl-5-(diphosphooxymethyl)pyrimidine + H(+) = thiamine phosphate + diphosphate
- ThiI, Adenylyl- and sulfurtransferase ThiI (COG0301; EC 2.8.1.4): CD630_RS04360 (WP_011860948.1, 391 aa)
  [ThiI sulfur-carrier protein]-S-sulfanyl-L-cysteine + a uridine in tRNA + 2 reduced [2Fe-2S]-[ferredoxin] + ATP + H(+) = [ThiI sulfur-carrier protein]-L-cysteine + a 4-thiouridine in tRNA + 2 oxidized [2Fe-2S]-[ferredoxin] + AMP + diphosphate
- ThiG, Thiazole synthase ThiGH, ThiG subunit (COG2022; EC 2.8.1.10): CD630_RS09280 (WP_009889636.1, 256 aa)
  [ThiS sulfur-carrier protein]-C-terminal-Gly-aminoethanethioate + 2-iminoacetate + 1-deoxy-D-xylulose 5-phosphate = [ThiS sulfur-carrier protein]-C-terminal Gly-Gly + 2-[(2R,5Z)-2-carboxy-4-methylthiazol-5(2H)-ylidene]ethyl phosphate + 2 H2O + H(+)
- ThiH, 2-iminoacetate synthase ThiH (COG1060; EC 4.1.99.19): CD630_RS09285 (WP_009896847.1, 367 aa), CD630_RS11685 (WP_003430581.1, 458 aa)
  L-tyrosine + S-adenosyl-L-methionine + NADPH = 2-iminoacetate + 4-methylphenol + 5'-deoxyadenosine + L-methionine + NADP(+)
- ThiM, Hydroxyethylthiazole kinase (COG2145; EC 2.7.1.50): CD630_RS08740 (WP_011861269.1, 262 aa)
  5-(2-hydroxyethyl)-4-methylthiazole + ATP = 4-methyl-5-(2-phosphooxyethyl)-thiazole + ADP + H(+)
- ThiN, Thiamine pyrophosphokinase (COG1564; EC 2.7.6.2): CD630_RS13805 (WP_004454892.1, 213 aa)
  thiamine + ATP = thiamine diphosphate + AMP + H(+)
Not found in this genome: ThiL (COG0611), ThiR (COG1992)

Pathway or system: Thiamine biosynthesis.
